L-histidine biosynthesis in Jannaschia pohangensis

Class: Amino-acid biosynthesis. Proteins placed by automatic annotation (unreviewed entries).

Sub-pathway: L-histidine from 5-phospho-alpha-D-ribose 1-diphosphate
Step 1 of 9: ATP phosphoribosyltransferase (EC 2.4.2.17). Genes: SAMN04488095_2183 (A0A1I3NM01)
  1-(5-phospho-beta-D-ribosyl)-ATP + diphosphate = 5-phospho-alpha-D-ribose 1-diphosphate + ATP [RHEA:18473]
Step 2 of 9: phosphoribosyl-ATP diphosphatase (EC 3.6.1.31). Genes: hisE (SAMN04488095_1186, A0A1I3J318)
  1-(5-phospho-beta-D-ribosyl)-ATP + H2O = 1-(5-phospho-beta-D-ribosyl)-5'-AMP + diphosphate + H(+) [RHEA:22828]
Step 3 of 9: phosphoribosyl-AMP cyclohydrolase (EC 3.5.4.19); phosphoribosyl-ATP diphosphatase (EC 3.6.1.31). Genes: hisI (SAMN04488095_0259, A0A1I3GMP9)
  1-(5-phospho-beta-D-ribosyl)-5'-AMP + H2O = 1-(5-phospho-beta-D-ribosyl)-5-[(5-phospho-beta-D-ribosylamino)methylideneamino]imidazole-4-carboxamide [RHEA:20049]
  1-(5-phospho-beta-D-ribosyl)-ATP + H2O = 1-(5-phospho-beta-D-ribosyl)-5'-AMP + diphosphate + H(+) [RHEA:22828]
Step 4 of 9: 1-(5-phosphoribosyl)-5-[(5-phosphoribosylamino)methylideneamino]imidazole-4-carboxamide isomerase (EC 5.3.1.16). Genes: hisA (SAMN04488095_1182, A0A1I3J2P8)
  1-(5-phospho-beta-D-ribosyl)-5-[(5-phospho-beta-D-ribosylamino)methylideneamino]imidazole-4-carboxamide = 5-[(5-phospho-1-deoxy-D-ribulos-1-ylimino)methylamino]-1-(5-phospho-beta-D-ribosyl)imidazole-4-carboxamide [RHEA:15469]
Step 5 of 9: imidazole glycerol-phosphate synthase (EC 4.3.2.10). Genes: hisF (SAMN04488095_1185, A0A1I3J2J5)
  5-[(5-phospho-1-deoxy-D-ribulos-1-ylimino)methylamino]-1-(5-phospho-beta-D-ribosyl)imidazole-4-carboxamide + L-glutamine = D-erythro-1-(imidazol-4-yl)glycerol 3-phosphate + 5-amino-1-(5-phospho-beta-D-ribosyl)imidazole-4-carboxamide + L-glutamate + H(+) [RHEA:24793]
Step 5 of 9: imidazole glycerol-phosphate synthase (EC 4.3.2.10); glutaminase (EC 3.5.1.2). Genes: hisH (SAMN04488095_1180, A0A1I3J2U6)
  5-[(5-phospho-1-deoxy-D-ribulos-1-ylimino)methylamino]-1-(5-phospho-beta-D-ribosyl)imidazole-4-carboxamide + L-glutamine = D-erythro-1-(imidazol-4-yl)glycerol 3-phosphate + 5-amino-1-(5-phospho-beta-D-ribosyl)imidazole-4-carboxamide + L-glutamate + H(+) [RHEA:24793]
  L-glutamine + H2O = L-glutamate + NH4(+) [RHEA:15889]
Step 6 of 9: imidazoleglycerol-phosphate dehydratase (EC 4.2.1.19). Genes: hisB (SAMN04488095_1179, A0A1I3J1R4)
  D-erythro-1-(imidazol-4-yl)glycerol 3-phosphate = 3-(imidazol-4-yl)-2-oxopropyl phosphate + H2O [RHEA:11040]
Step 7 of 9: histidinol-phosphate transaminase (EC 2.6.1.9). Genes: hisC (SAMN04488095_2589, A0A1I3QKX2)
  L-histidinol phosphate + 2-oxoglutarate = 3-(imidazol-4-yl)-2-oxopropyl phosphate + L-glutamate [RHEA:23744]
Step 8 of 9: histidinol-phosphatase (EC 3.1.3.15). Genes: SAMN04488095_1342 (A0A1I3JK75)
  L-histidinol phosphate + H2O = L-histidinol + phosphate [RHEA:14465]
Step 9 of 9: histidinol dehydrogenase (EC 1.1.1.23). Genes: hisD (SAMN04488095_1101, A0A1I3IU77)
  L-histidinol + 2 NAD(+) + H2O = L-histidine + 2 NADH + 3 H(+) [RHEA:20641]
